Purine metabolism - Sinomonas puerhi
KEGG pathway spue00230
Organism: Sinomonas puerhi (Prokaryotes > Bacteria > Actinomycetota > Sinomonas)
Derived from the reference map by orthology, which does not show that the pathway is active here.
Class: Metabolism > Nucleotide metabolism

De novo purine biosynthesis, PRPP + glutamine => IMP (module M00048, complete in this genome)
1) 5-Phospho-alpha-D-ribose 1-diphosphate + L-Glutamine => 5-Phosphoribosylamine. 5-Phosphoribosylamine + Diphosphate + L-Glutamate <=> L-Glutamine + 5-Phospho-alpha-D-ribose 1-diphosphate + H2O (R01072, EC 2.4.2.14). Catalysed by amidophosphoribosyltransferase: purF (AB5L97_15810).
2) 5-Phosphoribosylamine => 5'-Phosphoribosylglycinamide. ATP + 5-Phosphoribosylamine + Glycine <=> ADP + Orthophosphate + 5'-Phosphoribosylglycinamide (R04144, EC 6.3.4.13). Catalysed by phosphoribosylamine---glycine ligase: purD (AB5L97_15640).
3) 5'-Phosphoribosylglycinamide => 5'-Phosphoribosyl-N-formylglycinamide. 10-Formyltetrahydrofolate + 5'-Phosphoribosylglycinamide <=> Tetrahydrofolate + 5'-Phosphoribosyl-N-formylglycinamide (R04325, EC 2.1.2.2). Catalysed by phosphoribosylglycinamide formyltransferase 1: purN (AB5L97_05845).
4) 5'-Phosphoribosyl-N-formylglycinamide => 2-(Formamido)-N1-(5'-phosphoribosyl)acetamidine. ATP + 5'-Phosphoribosyl-N-formylglycinamide + L-Glutamine + H2O <=> ADP + Orthophosphate + 2-(Formamido)-N1-(5'-phosphoribosyl)acetamidine + L-Glutamate (R04463, EC 6.3.5.3). Catalysed by phosphoribosylformylglycinamidine synthase subunit PurS: purS (AB5L97_02560); phosphoribosylformylglycinamidine synthase subunit PurQ / glutaminase: purQ (AB5L97_02555); phosphoribosylformylglycinamidine synthase subunit PurL: purL (AB5L97_02550).
5) 2-(Formamido)-N1-(5'-phosphoribosyl)acetamidine => Aminoimidazole ribotide. ATP + 2-(Formamido)-N1-(5'-phosphoribosyl)acetamidine <=> ADP + Orthophosphate + Aminoimidazole ribotide (R04208, EC 6.3.3.1). Catalysed by phosphoribosylformylglycinamidine cyclo-ligase: purM (AB5L97_15815).
6) Aminoimidazole ribotide => 5-Carboxyamino-1-(5-phospho-D-ribosyl)imidazole. ATP + Aminoimidazole ribotide + HCO3- <=> ADP + Orthophosphate + 5-Carboxyamino-1-(5-phospho-D-ribosyl)imidazole (R07404, EC 6.3.4.18). Catalysed by 5-(carboxyamino)imidazole ribonucleotide synthase: AB5L97_06345.
7) 5-Carboxyamino-1-(5-phospho-D-ribosyl)imidazole <=> 1-(5-Phospho-D-ribosyl)-5-amino-4-imidazolecarboxylate (R07405, EC 5.4.99.18). Catalysed by 5-(carboxyamino)imidazole ribonucleotide mutase: purE (AB5L97_06340).
8) 1-(5-Phospho-D-ribosyl)-5-amino-4-imidazolecarboxylate <=> 1-(5'-Phosphoribosyl)-5-amino-4-(N-succinocarboxamide)-imidazole. ATP + 1-(5-Phospho-D-ribosyl)-5-amino-4-imidazolecarboxylate + L-Aspartate <=> ADP + Orthophosphate + 1-(5'-Phosphoribosyl)-5-amino-4-(N-succinocarboxamide)-imidazole (R04591, EC 6.3.2.6). Catalysed by phosphoribosylaminoimidazole-succinocarboxamide synthase: AB5L97_15635.
9) 1-(5'-Phosphoribosyl)-5-amino-4-(N-succinocarboxamide)-imidazole <=> 1-(5'-Phosphoribosyl)-5-amino-4-imidazolecarboxamide. 1-(5'-Phosphoribosyl)-5-amino-4-(N-succinocarboxamide)-imidazole <=> Fumarate + 1-(5'-Phosphoribosyl)-5-amino-4-imidazolecarboxamide (R04559, EC 4.3.2.2). Catalysed by adenylosuccinate lyase: purB (AB5L97_17965).
10) 1-(5'-Phosphoribosyl)-5-amino-4-imidazolecarboxamide => 1-(5'-Phosphoribosyl)-5-formamido-4-imidazolecarboxamide. 10-Formyltetrahydrofolate + 1-(5'-Phosphoribosyl)-5-amino-4-imidazolecarboxamide <=> Tetrahydrofolate + 1-(5'-Phosphoribosyl)-5-formamido-4-imidazolecarboxamide (R04560, EC 2.1.2.3). Catalysed by phosphoribosylaminoimidazolecarboxamide formyltransferase / IMP cyclohydrolase: purH (AB5L97_05860).
11) 1-(5'-Phosphoribosyl)-5-formamido-4-imidazolecarboxamide <=> IMP. IMP + H2O <=> 1-(5'-Phosphoribosyl)-5-formamido-4-imidazolecarboxamide (R01127, EC 3.5.4.10). Catalysed by phosphoribosylaminoimidazolecarboxamide formyltransferase / IMP cyclohydrolase: purH.

Guanine ribonucleotide biosynthesis, IMP => GDP,GTP (module M00050, complete in this genome)
1) IMP => Xanthosine 5'-phosphate. IMP + NAD+ + H2O <=> Xanthosine 5'-phosphate + NADH + H+ (R01130, EC 1.1.1.205). Catalysed by IMP dehydrogenase: AB5L97_13180, guaB (AB5L97_13185).
2) Xanthosine 5'-phosphate => GMP. ATP + Xanthosine 5'-phosphate + Ammonia <=> AMP + Diphosphate + GMP (R01230, EC 6.3.5.2). Catalysed by GMP synthase (glutamine-hydrolysing): guaA (AB5L97_13155), AB5L97_19440. Alternatively: ATP + Xanthosine 5'-phosphate + L-Glutamine + H2O <=> AMP + Diphosphate + GMP + L-Glutamate (R01231, EC 6.3.5.2). Catalysed by GMP synthase (glutamine-hydrolysing): guaA, AB5L97_19440.
3) GMP <=> GDP. ATP + GMP <=> ADP + GDP (R00332, EC 2.7.4.8). Catalysed by guanylate kinase: gmk (AB5L97_09975).
4) GDP <=> GTP. ATP + GDP <=> ADP + GTP (R00330, EC 2.7.4.6). Catalysed by nucleoside-diphosphate kinase: ndk (AB5L97_10580).

Adenine ribonucleotide biosynthesis, IMP => ADP,ATP (module M00049, complete in this genome)
1) IMP => N6-(1,2-Dicarboxyethyl)-AMP. GTP + IMP + L-Aspartate <=> GDP + Orthophosphate + N6-(1,2-Dicarboxyethyl)-AMP (R01135, EC 6.3.4.4). Catalysed by adenylosuccinate synthase: AB5L97_02355.
2) N6-(1,2-Dicarboxyethyl)-AMP => AMP. N6-(1,2-Dicarboxyethyl)-AMP <=> Fumarate + AMP (R01083, EC 4.3.2.2). Catalysed by adenylosuccinate lyase: purB.
3) AMP <=> ADP. ATP + AMP <=> 2 ADP (R00127, EC 2.7.4.3). Catalysed by adenylate kinase: AB5L97_13750.
4) ADP <=> ATP. ATP + NDP <=> ADP + Nucleoside triphosphate (R00331, EC 2.7.4.6). Catalysed by nucleoside-diphosphate kinase: ndk.

Deoxyribonucleotide biosynthesis, ADP/GDP/CDP/UDP => dATP/dGTP/dCTP/dUTP (module M00053, complete in this genome)
1) ADP => dADP. dADP + Thioredoxin disulfide + H2O <=> Thioredoxin + ADP (R02017, EC 1.17.4.1). Catalysed by ribonucleoside-diphosphate reductase alpha chain: nrdE (AB5L97_10310); ribonucleoside-diphosphate reductase beta chain: nrdF (AB5L97_10300).
2) dADP <=> dATP. ATP + dADP <=> ADP + dATP (R01137, EC 2.7.4.6). Catalysed by nucleoside-diphosphate kinase: ndk.
3) New starting compound: GDP => dGDP. dGDP + Thioredoxin disulfide + H2O <=> GDP + Thioredoxin (R02019, EC 1.17.4.1). Catalysed by ribonucleoside-diphosphate reductase alpha chain: nrdE; ribonucleoside-diphosphate reductase beta chain: nrdF.
4) dGDP <=> dGTP. ATP + dGDP <=> ADP + dGTP (R01857, EC 2.7.4.6). Catalysed by nucleoside-diphosphate kinase: ndk.
5) New starting compound: CDP => dCDP. dCDP + Thioredoxin disulfide + H2O <=> Thioredoxin + CDP (R02024, EC 1.17.4.1). Catalysed by ribonucleoside-diphosphate reductase alpha chain: nrdE; ribonucleoside-diphosphate reductase beta chain: nrdF.
6) dCDP => dCTP. ATP + dCDP <=> ADP + dCTP (R02326, EC 2.7.4.6). Catalysed by nucleoside-diphosphate kinase: ndk.
7) New starting compound: UDP => dUDP. dUDP + Thioredoxin disulfide + H2O <=> Thioredoxin + UDP (R02018, EC 1.17.4.1). Catalysed by ribonucleoside-diphosphate reductase alpha chain: nrdE; ribonucleoside-diphosphate reductase beta chain: nrdF.
8) dUDP => dUTP. ATP + dUDP <=> ADP + dUTP (R02331, EC 2.7.4.6). Catalysed by nucleoside-diphosphate kinase: ndk.

Purine degradation, xanthine => urea (module M00546, partly present)
1) Xanthine => Urate. Reaction R02103 or R02107. No gene is listed for this step.
2) Urate => 5-Hydroxyisourate. Urate + Oxygen + H2O <=> 5-Hydroxyisourate + Hydrogen peroxide (R02106, EC 1.7.3.3). Catalysed by urate oxidase: pucL (AB5L97_15795).
3) 5-Hydroxyisourate => 5-Hydroxy-2-oxo-4-ureido-2,5-dihydro-1H-imidazole-5-carboxylate. 5-Hydroxyisourate + H2O <=> 5-Hydroxy-2-oxo-4-ureido-2,5-dihydro-1H-imidazole-5-carboxylate (R06601, EC 3.5.2.17). Catalysed by 5-hydroxyisourate hydrolase: uraH (AB5L97_15790).
4) 5-Hydroxy-2-oxo-4-ureido-2,5-dihydro-1H-imidazole-5-carboxylate => (S)-Allantoin. 5-Hydroxy-2-oxo-4-ureido-2,5-dihydro-1H-imidazole-5-carboxylate <=> (S)-Allantoin + CO2 (R06604, EC 4.1.1.97). Catalysed by 2-oxo-4-hydroxy-4-carboxy-5-ureidoimidazoline decarboxylase: uraD (AB5L97_15785).
5) (S)-Allantoin <=> Allantoate. (S)-Allantoin + H2O <=> Allantoate (R02425, EC 3.5.2.5). Catalysed by allantoinase: allB (AB5L97_15775).
6) Allantoate <=> Urea. Reaction R02422. No gene is listed for this step.

Adenine ribonucleotide degradation, AMP => Urate (module M00958, partly present)
1) AMP => IMP. Reaction R00181. No gene is listed for this step.
2) IMP => Inosine. IMP + H2O <=> Inosine + Orthophosphate (R01126, EC 3.1.3.5). Catalysed by 5'-nucleotidase: AB5L97_02025.
3) From the substrate of step 1: AMP => Adenosine. AMP + H2O <=> Adenosine + Orthophosphate (R00183, EC 3.1.3.5). Catalysed by 5'-nucleotidase: AB5L97_02025.
4) Adenosine => Inosine. Adenosine + H2O <=> Inosine + Ammonia (R01560, EC 3.5.4.4). Catalysed by adenosine deaminase: AB5L97_06135; purine-nucleoside/S-methyl-5'-thioadenosine phosphorylase / adenosine deaminase: AB5L97_08280.
5) Inosine <=> Hypoxanthine. Inosine + Orthophosphate <=> Hypoxanthine + alpha-D-Ribose 1-phosphate (R01863, EC 2.4.2.1). Catalysed by purine-nucleoside phosphorylase: AB5L97_06705; purine-nucleoside/S-methyl-5'-thioadenosine phosphorylase / adenosine deaminase: AB5L97_08280.
6) Hypoxanthine => Xanthine. Reaction R01768 or R01769. No gene is listed for this step.
7) Xanthine => Urate. Reaction R02103 or R02107. No gene is listed for this step.

Guanine ribonucleotide degradation, GMP => Urate (module M00959, partly present)
1) GMP => Guanosine. GMP + H2O <=> Guanosine + Orthophosphate (R01227, EC 3.1.3.5). Catalysed by 5'-nucleotidase: AB5L97_02025.
2) Guanosine <=> Guanine. Guanosine + Orthophosphate <=> Guanine + alpha-D-Ribose 1-phosphate (R02147, EC 2.4.2.1). Catalysed by purine-nucleoside phosphorylase: AB5L97_06705; purine-nucleoside/S-methyl-5'-thioadenosine phosphorylase / adenosine deaminase: AB5L97_08280.
3) Guanine => Xanthine. Reaction R01676. No gene is listed for this step.
4) Xanthine => Urate. Reaction R02103 or R02107. No gene is listed for this step.

Further reactions
  D-Ribose 5-phosphate => 5-Phospho-alpha-D-ribose 1-diphosphate. ATP + D-Ribose 5-phosphate <=> AMP + 5-Phospho-alpha-D-ribose 1-diphosphate (R01049, EC 2.7.6.1). Catalysed by ribose-phosphate pyrophosphokinase: AB5L97_06505.
  1-(5'-Phosphoribosyl)-5-amino-4-imidazolecarboxamide <=> 5-Amino-4-imidazolecarboxyamide. 1-(5'-Phosphoribosyl)-5-amino-4-imidazolecarboxamide + Diphosphate <=> 5-Amino-4-imidazolecarboxyamide + 5-Phospho-alpha-D-ribose 1-diphosphate (R04378, EC 2.4.2.7). Catalysed by adenine phosphoribosyltransferase: AB5L97_07825.
  Hypoxanthine => IMP. IMP + Diphosphate <=> Hypoxanthine + 5-Phospho-alpha-D-ribose 1-diphosphate (R01132, EC 2.4.2.8). Catalysed by hypoxanthine phosphoribosyltransferase: hpt (AB5L97_01210).
  Adenine <=> Deoxyadenosine. Deoxyadenosine + Orthophosphate <=> Adenine + 2-Deoxy-D-ribose 1-phosphate (R02557, EC 2.4.2.1). Catalysed by purine-nucleoside phosphorylase: AB5L97_06705.
  dAMP <=> dADP. ATP + dAMP <=> ADP + dADP (R01547, EC 2.7.4.3). Catalysed by adenylate kinase: AB5L97_13750.
  dAMP <=> Deoxyadenosine. dAMP + H2O <=> Deoxyadenosine + Orthophosphate (R02088, EC 3.1.3.5). Catalysed by 5'-nucleotidase: AB5L97_02025.
  Deoxyadenosine => Deoxyinosine. Deoxyadenosine + H2O <=> Deoxyinosine + Ammonia (R02556, EC 3.5.4.4). Catalysed by adenosine deaminase: AB5L97_06135.
  Deoxyinosine <=> Hypoxanthine. Deoxyinosine + Orthophosphate <=> Hypoxanthine + 2-Deoxy-D-ribose 1-phosphate (R02748, EC 2.4.2.1). Catalysed by purine-nucleoside phosphorylase: AB5L97_06705.
  AMP <=> Adenine. AMP + Diphosphate <=> Adenine + 5-Phospho-alpha-D-ribose 1-diphosphate (R00190, EC 2.4.2.7). Catalysed by adenine phosphoribosyltransferase: AB5L97_07825.
  Inosine => Hypoxanthine. Inosine + H2O <=> Hypoxanthine + D-Ribose (R01770, EC 3.2.2.1). Catalysed by purine nucleosidase: AB5L97_08650.
  Adenosine => Adenine. Adenosine + H2O <=> Adenine + D-Ribose (R01245, EC 3.2.2.1). Catalysed by purine nucleosidase: AB5L97_08650.
  Adenosine <=> Adenine. Adenosine + Orthophosphate <=> Adenine + alpha-D-Ribose 1-phosphate (R01561, EC 2.4.2.1). Catalysed by purine-nucleoside phosphorylase: AB5L97_06705; purine-nucleoside/S-methyl-5'-thioadenosine phosphorylase / adenosine deaminase: AB5L97_08280.
  Xanthine => Xanthosine 5'-phosphate. Xanthosine 5'-phosphate + Diphosphate <=> Xanthine + 5-Phospho-alpha-D-ribose 1-diphosphate (R02142, EC 2.4.2.8). Catalysed by hypoxanthine phosphoribosyltransferase: hpt.
  Xanthosine 5'-phosphate => Xanthosine. Xanthosine 5'-phosphate + H2O <=> Xanthosine + Orthophosphate (R02719, EC 3.1.3.5). Catalysed by 5'-nucleotidase: AB5L97_02025.
  Xanthosine => Xanthine. Xanthosine + H2O <=> Xanthine + D-Ribose (R02143, EC 3.2.2.1). Catalysed by purine nucleosidase: AB5L97_08650.
  Xanthosine <=> Xanthine. Xanthosine + Orthophosphate <=> Xanthine + alpha-D-Ribose 1-phosphate (R02297, EC 2.4.2.1). Catalysed by purine-nucleoside phosphorylase: AB5L97_06705.
  (S)-Allantoin <=> (R)(-)-Allantoin (R03925, EC 5.1.99.3). Catalysed by allantoin racemase: AB5L97_05790.
  (S)-Ureidoglycine => (S)-Ureidoglycolate. (S)-Ureidoglycine + H2O <=> (S)-Ureidoglycolate + Ammonia (R05554, EC 3.5.3.26). Catalysed by (S)-ureidoglycine aminohydrolase: AB5L97_15725.
  ADP => P1,P4-Bis(5'-adenosyl)tetraphosphate. ADP + ATP <=> Orthophosphate + P1,P4-Bis(5'-adenosyl)tetraphosphate (R00126, EC 2.7.7.53). Catalysed by ATP adenylyltransferase: AB5L97_10230.
  ATP => 3',5'-Cyclic AMP. ATP <=> 3',5'-Cyclic AMP + Diphosphate (R00089, EC 4.6.1.1). Catalysed by adenylate cyclase: AB5L97_06805.
  3',5'-Cyclic AMP => AMP. 3',5'-Cyclic AMP + H2O <=> AMP (R00191, EC 3.1.4.53). Catalysed by 3',5'-cyclic-AMP phosphodiesterase: AB5L97_01990.
  Guanosine => Guanine. Guanosine + H2O <=> Guanine + D-Ribose (R01677, EC 3.2.2.1). Catalysed by purine nucleosidase: AB5L97_08650.
  Guanine => GMP. GMP + Diphosphate <=> Guanine + 5-Phospho-alpha-D-ribose 1-diphosphate (R01229, EC 2.4.2.8). Catalysed by hypoxanthine phosphoribosyltransferase: hpt.
  dGTP => dGMP. dGTP + H2O <=> dGMP + Diphosphate (R01855, EC 3.6.1.-). Catalysed by XTP/dITP diphosphohydrolase: rdgB (AB5L97_11590).
  dGMP <=> Deoxyguanosine. dGMP + H2O <=> Deoxyguanosine + Orthophosphate (R01968, EC 3.1.3.5). Catalysed by 5'-nucleotidase: AB5L97_02025.
  dGMP <=> dGDP. ATP + dGMP <=> ADP + dGDP (R02090, EC 2.7.4.8). Catalysed by guanylate kinase: gmk.
  N6-Succino-2-amino-2'-deoxyadenylate => dZMP. N6-Succino-2-amino-2'-deoxyadenylate <=> dZMP + Fumarate (R12851, EC 4.3.2.2). Catalysed by adenylosuccinate lyase: purB.
  dZMP => dZDP. dZMP + ATP <=> dZDP + ADP (R12852, EC 2.7.4.8). Catalysed by guanylate kinase: gmk.
  dZDP => dZTP. dZDP + ATP <=> dZTP + ADP (R12853, EC 2.7.4.6). Catalysed by nucleoside-diphosphate kinase: ndk.
  Deoxyguanosine <=> Guanine. Deoxyguanosine + Orthophosphate <=> Guanine + 2-Deoxy-D-ribose 1-phosphate (R01969, EC 2.4.2.1). Catalysed by purine-nucleoside phosphorylase: AB5L97_06705.
  dGTP => Deoxyguanosine. dGTP + H2O <=> Deoxyguanosine + Triphosphate (R01856, EC 3.1.5.1). Catalysed by dGTPase: AB5L97_07045.
  GTP => Guanosine 3'-diphosphate 5'-triphosphate. ATP + GTP <=> AMP + Guanosine 3'-diphosphate 5'-triphosphate (R00429, EC 2.7.6.5). Catalysed by GTP diphosphokinase / guanosine-3',5'-bis(diphosphate) 3'-diphosphatase: AB5L97_10125; GTP pyrophosphokinase: AB5L97_00930.
  Guanosine 3'-diphosphate 5'-triphosphate <=> Guanosine 3',5'-bis(diphosphate). Guanosine 3'-diphosphate 5'-triphosphate + H2O <=> Guanosine 3',5'-bis(diphosphate) + Orthophosphate (R03409, EC 3.6.1.11, 3.6.1.40). Catalysed by exopolyphosphatase / guanosine-5'-triphosphate,3'-diphosphate pyrophosphatase: AB5L97_06160, AB5L97_15385.
  Guanosine 3',5'-bis(diphosphate) <=> GDP. Guanosine 3',5'-bis(diphosphate) + H2O <=> GDP + Diphosphate (R00336, EC 3.1.7.2). Catalysed by GTP diphosphokinase / guanosine-3',5'-bis(diphosphate) 3'-diphosphatase: AB5L97_10125.
  GTP => 3',5'-Cyclic GMP. GTP <=> 3',5'-Cyclic GMP + Diphosphate (R00434, EC 4.6.1.1). Catalysed by adenylate cyclase: AB5L97_06805.
  IDP <=> ITP. ATP + IDP <=> ADP + ITP (R00722, EC 2.7.4.6). Catalysed by nucleoside-diphosphate kinase: ndk.
  ITP => IMP. ITP + H2O <=> IMP + Diphosphate (R00720, EC 3.6.1.66). Catalysed by XTP/dITP diphosphohydrolase: rdgB.
  alpha-D-Ribose 1-phosphate <=> D-Ribose 5-phosphate (R01057, EC 5.4.2.2). Catalysed by phosphoglucomutase: pgm (AB5L97_01125).
  XTP => Xanthosine 5'-phosphate. XTP + H2O <=> Xanthosine 5'-phosphate + Diphosphate (R02720, EC 3.6.1.66). Catalysed by XTP/dITP diphosphohydrolase: rdgB.
  dIDP <=> dITP. ATP + dIDP <=> ADP + dITP (R03530, EC 2.7.4.6). Catalysed by nucleoside-diphosphate kinase: ndk.
  dITP => 2'-Deoxyinosine 5'-phosphate. dITP + H2O <=> 2'-Deoxyinosine 5'-phosphate + Diphosphate (R03531, EC 3.6.1.66). Catalysed by XTP/dITP diphosphohydrolase: rdgB.
  Sulfate => Adenylyl sulfate. ATP + Sulfate <=> Diphosphate + Adenylyl sulfate (R00529, EC 2.7.7.4). Catalysed by sulfate adenylyltransferase subunit 1: AB5L97_14600; sulfate adenylyltransferase subunit 2: cysD (AB5L97_14605).
  Adenylyl sulfate => P1,P4-Bis(5'-adenosyl)tetraphosphate. Adenylyl sulfate + ATP <=> Sulfate + P1,P4-Bis(5'-adenosyl)tetraphosphate (R01618, EC 2.7.7.53). Catalysed by ATP adenylyltransferase: AB5L97_10230.

Modules complete in this genome
  De novo purine biosynthesis, PRPP + glutamine => IMP (M00048)
  Adenine ribonucleotide biosynthesis, IMP => ADP,ATP (M00049)
  Guanine ribonucleotide biosynthesis, IMP => GDP,GTP (M00050)
  Deoxyribonucleotide biosynthesis, ADP/GDP/CDP/UDP => dATP/dGTP/dCTP/dUTP (M00053)
  PRPP biosynthesis, ribose-5P => PRPP (M00005)
